A KEGG organism pathway
Organism: Mycolicibacterium psychrotolerans (Prokaryotes > Bacteria > Actinomycetota > Mycolicibacterium)
The steps and any description are KEGG's general ones. This genome's genes are matched to them by orthology.

Reaction sequence 1:
1) Decaprenol phosphate + UDP-N-acetyl-D-glucosamine => GlcNAc-pyrophosphoryldecaprenol. UDP-N-acetyl-D-glucosamine + Decaprenol phosphate <=> UMP + GlcNAc-pyrophosphoryldecaprenol (R12075, EC 2.7.8.35). Catalysed by UDP-GlcNAc:undecaprenyl-phosphate/decaprenyl-phosphate GlcNAc-1-phosphate transferase: wecA (MPSYJ_24970).
2) GlcNAc-pyrophosphoryldecaprenol + dTDP-L-rhamnose => Rhamnosyl-N-acetyl-glucosaminyl-decaprenyl diphosphate. dTDP-L-rhamnose + GlcNAc-pyrophosphoryldecaprenol <=> dTDP + Rhamnosyl-N-acetyl-glucosaminyl-decaprenyl diphosphate (R12077, EC 2.4.1.289). Catalysed by N-acetylglucosaminyl-diphospho-decaprenol L-rhamnosyltransferase: MPSYJ_49730.
3) Rhamnosyl-N-acetyl-glucosaminyl-decaprenyl diphosphate + UDP-alpha-D-galactofuranose => Glycolipid 3. UDP-alpha-D-galactofuranose + Rhamnosyl-N-acetyl-glucosaminyl-decaprenyl diphosphate <=> UDP + Glycolipid 3 (R12078, EC 2.4.1.287). Catalysed by rhamnopyranosyl-N-acetylglucosaminyl-diphospho-decaprenol beta-1,3/1,4-galactofuranosyltransferase: glfT1 (MPSYJ_12620).
4) Glycolipid 3 => Glycolipid 4. UDP-alpha-D-galactofuranose + Glycolipid 3 <=> UDP + Glycolipid 4 (R12079, EC 2.4.1.287). Catalysed by rhamnopyranosyl-N-acetylglucosaminyl-diphospho-decaprenol beta-1,3/1,4-galactofuranosyltransferase: glfT1.
5) Glycolipid 4 => Glycolipid 5. UDP-alpha-D-galactofuranose + Glycolipid 4 <=> UDP + Glycolipid 5 (R12080, EC 2.4.1.288). Catalysed by galactofuranosylgalactofuranosylrhamnosyl-N-acetylglucosaminyl-diphospho-decaprenol beta-1,5/1,6-galactofuranosyltransferase: glfT2 (MPSYJ_12300).

Further reactions:
* AGP + Trehalose monomycolate => mAGP. Trehalose monomycolate + AGP <=> alpha,alpha-Trehalose + mAGP (R13278, EC 2.3.1.-). Catalysed by diacylglycerol O-acyltransferase / trehalose O-mycolyltransferase / mycolyltransferase Ag85: MPSYJ_54820, fbpB_1 (MPSYJ_12340), fbpC (MPSYJ_34750), MPSYJ_35870, fbpB_2 (MPSYJ_47400).

Other genes on the map:
* aftA (MPSYJ_12490): arabinofuranosyltransferase AftA [K13686; EC 2.4.2.46]
* MPSYJ_12330: membrane protein [K13687; EC 2.4.2.-]
* MPSYJ_41940: alpha-(1->3)-arabinofuranosyltransferase [K16647; EC 2.4.2.47]
* MPSYJ_12470: arabinosyltransferase B [K11385; EC 2.4.2.-]
* MPSYJ_02030: arabinosyltransferase [K11386; EC 2.4.2.-]
* MPSYJ_12460: arabinosyltransferase A [K11386; EC 2.4.2.-]
* aftD (MPSYJ_06350): alpha-(1->3)-arabinofuranosyltransferase [K16648; EC 2.4.2.-]
* MPSYJ_49750: LytR family transcriptional regulator [K27775]
* MPSYJ_12650: membrane protein [K22902]

The pathway described above: Arabinogalactan biosynthesis - Mycobacterium - Mycolicibacterium psychrotolerans
KEGG pathway mpsc00572
Class: Metabolism > Glycan biosynthesis and metabolism

Just like lipoarabinomannan (map00571), arabinogalactan (AG) is a major heteropolysaccharide found on the mycobacterium cell wall. AG consists of a linear galactan chain of galactofuranosyl (Galf) residues covalently connected to peptidoglycan (PG), with branches of three similar arabinan chains comprising arabinofuranosyl (Araf) residues. The non-reducing ends of arabinans are often covalently attached to the long fatty acids of mycolic acids. Thus, the covalently linked network of PG and mycolylated AG, termed the mycolyl-arabinogalactan-peptidoglycan (mAGP) complex, forms an exceptionally robust cell wall and provides a permeability barrier to antibiotics.

Modules complete in this genome:
* Galactofuranan biosynthesis, decaprenyl phosphate + UDP-GlcNAc (+ dTDP-Rha/UDP-Galf) => GL-5 (M00888)
